Organism: Prevotella denticola CRIS 18C-A. Proteins placed by automatic annotation (unreviewed entries).

Sub-pathway: 1-deoxy-D-xylulose 5-phosphate from D-glyceraldehyde 3-phosphate and pyruvate
Step 1 of 1: 1-deoxy-D-xylulose-5-phosphate synthase (EC 2.2.1.7). Genes: dxs (HMPREF9303_0494, F0H3L4)
  D-glyceraldehyde 3-phosphate + pyruvate + H(+) = 1-deoxy-D-xylulose 5-phosphate + CO2 [RHEA:12605]

Not placed at a step:
Other members. Genes: HMPREF9303_2227 (F0H4B3)

Pathway: 1-deoxy-D-xylulose 5-phosphate biosynthesis (metabolic intermediate biosynthesis) in Prevotella denticola CRIS 18C-A.
